A KEGG organism pathway
Organism: Demequina sp. TMPB413 (Prokaryotes > Bacteria > Actinomycetota > Demequina)
The steps and any description are KEGG's general ones. This genome's genes are matched to them by orthology.

Reaction sequence 1:
Step 1: 3-Phospho-D-glycerate => 3-Phosphonooxypyruvate. 3-Phospho-D-glycerate + NAD+ <=> 3-Phosphonooxypyruvate + NADH + H+ (R01513, EC 1.1.1.95). Catalysed by D-3-phosphoglycerate dehydrogenase / 2-oxoglutarate reductase: serA (LGT36_006545).
Step 2: 3-Phosphonooxypyruvate => O-Phospho-L-serine. O-Phospho-L-serine + 2-Oxoglutarate <=> 3-Phosphonooxypyruvate + L-Glutamate (R04173, EC 2.6.1.52). Catalysed by phosphoserine aminotransferase: serC (LGT36_009160).
Step 3: O-Phospho-L-serine => L-Serine. O-Phospho-L-serine + H2O <=> L-Serine + Orthophosphate (R00582, EC 3.1.3.3). Catalysed by phosphoserine phosphatase: serB (LGT36_005670).

Reaction sequence 2 (genes listed for only part of it):
Step 1: D-Ribulose 5-phosphate + Formaldehyde => D-arabino-Hex-3-ulose 6-phosphate. Reaction R05338. No gene is listed for this step.
Step 2: D-arabino-Hex-3-ulose 6-phosphate => D-Fructose 6-phosphate. Reaction R05339. No gene is listed for this step.
Step 3: D-Fructose 6-phosphate => D-Fructose 1,6-bisphosphate. ATP + D-Fructose 6-phosphate <=> ADP + D-Fructose 1,6-bisphosphate (R00756, EC 2.7.1.11). Catalysed by ATP-dependent phosphofructokinase / diphosphate-dependent phosphofructokinase: LGT36_005350.
Step 4: D-Fructose 1,6-bisphosphate <=> D-Glyceraldehyde 3-phosphate. D-Fructose 1,6-bisphosphate <=> Glycerone phosphate + D-Glyceraldehyde 3-phosphate (R01068, EC 4.1.2.13). Catalysed by fructose-bisphosphate aldolase, class I: LGT36_012930; fructose-bisphosphate aldolase, class II: fbaA (LGT36_010515).

Further reactions:
  Glycine => L-Serine. 5,10-Methylenetetrahydrofolate + Glycine + H2O <=> Tetrahydrofolate + L-Serine (R00945, EC 2.1.2.1). Catalysed by glycine hydroxymethyltransferase: LGT36_000795.
  2-Phospho-D-glycerate <=> Phosphoenolpyruvate. 2-Phospho-D-glycerate <=> Phosphoenolpyruvate + H2O (R00658, EC 4.2.1.11). Catalysed by enolase 1/2/3: eno (LGT36_008770).
  Oxaloacetate => (S)-Malate. (S)-Malate + NAD+ <=> Oxaloacetate + NADH + H+ (R00342, EC 1.1.1.37). Catalysed by malate dehydrogenase: LGT36_000735.
  Acetate <=> Acetyl phosphate. ATP + Acetate <=> ADP + Acetyl phosphate (R00315, EC 2.7.2.1). Catalysed by acetate kinase: LGT36_000600.
  Acetyl phosphate <=> Acetyl-CoA. Acetyl-CoA + Orthophosphate <=> CoA + Acetyl phosphate (R00230, EC 2.3.1.8). Catalysed by phosphate acetyltransferase: pta (LGT36_000605).
  Acetate <=> Acetyl-CoA. ATP + Acetate + CoA <=> AMP + Diphosphate + Acetyl-CoA (R00235, EC 6.2.1.1). Catalysed by acetyl-CoA synthetase: acs (LGT36_009800).
  (2R)-3-Sulfolactate => 3-Sulfopyruvate. (2R)-3-Sulfolactate + NAD+ <=> 3-Sulfopyruvate + NADH + H+ (R07136, EC 1.1.1.37). Catalysed by malate dehydrogenase: LGT36_000735.
  L-Serine => 5,10-Methylenetetrahydromethanopterin. L-Serine + 5,6,7,8-Tetrahydromethanopterin <=> 5,10-Methylenetetrahydromethanopterin + Glycine + H2O (R09099, EC 2.1.2.1). Catalysed by glycine hydroxymethyltransferase: LGT36_000795.
  2-Phospho-D-glycerate <=> 3-Phospho-D-glycerate (R01518, EC 5.4.2.11). Catalysed by 2,3-bisphosphoglycerate-dependent phosphoglycerate mutase: LGT36_009360.

The pathway described above: Methane metabolism - Demequina sp. TMPB413
KEGG pathway dem00680
Class: Metabolism > Energy metabolism

Modules complete in this genome:
  Serine biosynthesis, glycerate-3P => serine (M00020)
